Oxidoreductases: acting on the CH-OH group of donors (EC 1.1) in the metabolic network rhea_DICDI of Dictyostelium discoideum (Social amoeba)

- (S)-2-hydroxy-acid oxidase: glycolate + O2 <=> glyoxylate + H2O2 [generic compartment 1]. Genes: hao. EC 1.1.3.15
- phosphogluconate dehydrogenase (NADP(+)-dependent, decarboxylating): NADP(+) + 6-phospho-D-gluconate <=> NADPH + CO2 + D-ribulose 5-phosphate [generic compartment 1]. Genes: gnd. EC 1.1.1.44
- phosphoglycerate dehydrogenase: NADH + H(+) + 3-phosphooxypyruvate <=> NAD(+) + (2R)-3-phosphoglycerate [generic compartment 1]. Genes: serA. EC 1.1.1.95
- alcohol dehydrogenase: NADP(+) + S-(hydroxymethyl)glutathione <=> NADPH + H(+) + S-formylglutathione [generic compartment 1]. Genes: adh5. EC 1.1.1.1, 1.1.1.284
- isocitrate dehydrogenase (NAD(+)): NADH + 2-oxoglutarate + CO2 <=> NAD(+) + D-threo-isocitrate [generic compartment 1]. Genes: idhA or idhB. EC 1.1.1.41
- 3-hydroxyisobutyrate dehydrogenase: NADH + H(+) + 2-methyl-3-oxopropanoate <=> 3-hydroxy-2-methylpropanoate + NAD(+) [generic compartment 1]. Genes: hibA. EC 1.1.1.31
- hydroxymethylglutaryl-CoA reductase (NADPH): (3S)-3-hydroxy-3-methylglutaryl-CoA + 2 NADPH + 2 H(+) <=> CoA + (R)-mevalonate + 2 NADP(+) [generic compartment 1]. Genes: hmgA or hmgB. EC 1.1.1.34
- S-(hydroxymethyl)glutathione dehydrogenase: NADH + H(+) + S-formylglutathione <=> NAD(+) + S-(hydroxymethyl)glutathione [generic compartment 1]. Genes: adh5. EC 1.1.1.284, 1.1.1.1
- alcohol dehydrogenase: NADH + an aldehyde <=> NAD(+) + a primary alcohol [generic compartment 1]. Genes: adh5. EC 1.1.1.1
- alcohol dehydrogenase: a secondary alcohol + NAD(+) <=> NADH + a ketone [generic compartment 1]. Genes: adh5. EC 1.1.1.1
- aldose reductase: an aldose + NADH <=> an alditol + NAD(+) [generic compartment 1]. Genes: alrB or alrC. EC 1.1.1.21
- aldose reductase: an aldose + NADPH <=> an alditol + NADP(+) [generic compartment 1]. Genes: alrA or alrB or alrC. EC 1.1.1.21
- (S)-2-hydroxy-acid oxidase: a 2-oxocarboxylate + H2O2 <=> a (2S)-2-hydroxycarboxylate + O2 [generic compartment 1]. Genes: hao. EC 1.1.3.15
- glycerol-3-phosphate dehydrogenase: sn-glycerol 3-phosphate + a quinone <=> a quinol + dihydroxyacetone phosphate [generic compartment 1]. Genes: DDB_G0283951. EC 1.1.5.3
- 3-hydroxyacyl-CoA dehydrogenase: NADH + a 3-oxoacyl-CoA <=> NAD(+) + a (3S)-3-hydroxyacyl-CoA [generic compartment 1]. Genes: mfeA. EC 1.1.1.35
- 3beta-hydroxysteroid-4alpha-carboxylate 3-dehydrogenase (decarboxylating): a 3beta-hydroxysteroid-4alpha-carboxylate + NADP(+) <=> a 3-oxosteroid + NADPH + CO2 [generic compartment 1]. Genes: DDB_G0286833. EC 1.1.1.170
- IMP dehydrogenase: IMP + NAD(+) + H2O <=> XMP + NADH + H(+) [generic compartment 1]. Genes: guaB. EC 1.1.1.205
- L-2-hydroxyglutarate dehydrogenase: AH2 + 2-oxoglutarate <=> (S)-2-hydroxyglutarate + A [generic compartment 1]. Genes: DDB_G0267656. EC 1.1.99.2
- isocitrate dehydrogenase (NADP(+)): NADP(+) + D-threo-isocitrate <=> 2-oxoglutarate + NADPH + CO2 [generic compartment 1]. Genes: idhC or idhM. EC 1.1.1.42
- D-lactate dehydrogenase: NADH + H(+) + pyruvate <=> NAD(+) + (R)-lactate [generic compartment 1]. Genes: ldhA. EC 1.1.1.28
- (S)-malate dehydrogenase (NAD(+), oxaloacetate-forming): NADH + H(+) + oxaloacetate <=> (S)-malate + NAD(+) [generic compartment 1]. Genes: mdhA or mdhB or mdhC. EC 1.1.1.37
- malate dehydrogenase (oxaloacetate-decarboxylating) (NADP(+)): (S)-malate + NADP(+) <=> NADPH + CO2 + pyruvate [generic compartment 1]. Genes: malA. EC 1.1.1.40
- hydroxyacid-oxoacid transhydrogenase: (R)-2-hydroxyglutarate + acetoacetate <=> (S)-3-hydroxybutanoate + 2-oxoglutarate [generic compartment 1]. Genes: adhfe1. EC 1.1.99.24
- 2-oxoglutarate reductase: NADH + 2-oxoglutarate + H(+) <=> (R)-2-hydroxyglutarate + NAD(+) [generic compartment 1]. Genes: serA. EC 1.1.1.399, 1.1.1.95
- gluconate 2-dehydrogenase: D-gluconate + NADP(+) <=> 2-dehydro-D-gluconate + NADPH + H(+) [generic compartment 1]. Genes: tkrA. EC 1.1.1.215
- 3-dehydrosphinganine reductase: sphinganine + NADP(+) <=> NADPH + H(+) + 3-oxosphinganine [generic compartment 1]. Genes:  , . EC 1.1.1.102
- hydroxyacid-oxoacid transhydrogenase: (R)-2-hydroxyglutarate + succinate semialdehyde <=> 2-oxoglutarate + 4-hydroxybutanoate [generic compartment 1]. Genes: adhfe1. EC 1.1.99.24
- sepiapterin reductase (L-erythro-7,8-dihydrobiopterin forming): L-sepiapterin + NADPH + H(+) <=> NADP(+) + L-erythro-7,8-dihydrobiopterin [generic compartment 1]. Genes: sr. EC 1.1.1.153
- sepiapterin reductase (L-erythro-7,8-dihydrobiopterin forming): (6R)-L-erythro-5,6,7,8-tetrahydrobiopterin + 2 NADP(+) <=> 2 NADPH + 2 H(+) + 6-pyruvoyl-5,6,7,8-tetrahydropterin [generic compartment 1]. Genes: sr. EC 1.1.1.153
- 3beta-hydroxysteroid-4alpha-carboxylate 3-dehydrogenase (decarboxylating): NADH + a 3-oxosteroid + CO2 <=> a 3beta-hydroxysteroid-4alpha-carboxylate + NAD(+) [generic compartment 1]. Genes: DDB_G0286833. EC 1.1.1.170
- GDP-L-fucose synthase: GDP-4-dehydro-alpha-D-rhamnose + NADPH + H(+) <=> GDP-beta-L-fucose + NADP(+) [generic compartment 1]. Genes: DDB_G0270184. EC 1.1.1.271
- glucose-6-phosphate dehydrogenase (NADP(+)): 6-phospho-D-glucono-1,5-lactone + NADPH + H(+) <=> D-glucose 6-phosphate + NADP(+) [generic compartment 1]. Genes:  , . EC 1.1.1.49
